RHOQ GTPase cycle

Organism: Caenorhabditis elegans
Source: Reactome R-CEL-9013406

Inferred computationally, by protein orthology, from the curated human pathway; names of forms and residue numbers follow that pathway's proteins.

Part of: RHO GTPase cycle

References, PMID: 12456725, 12867054, 19846717, 19269969, 22605667, 11149925, 10445846, 24613967, 14617354, 11306516, 25482645, 27556037, 10967094, 16950130

Steps in order:

(1) RHOQ GEFs activate RHOQ
RHOQ:GDP [plasma membrane] + GTP [cytosol] → GDP [cytosol] + RHOQ:GTP [plasma membrane]
Enzyme or catalyst: itsn-1 [cytosol], guanyl-nucleotide exchange factor activity
Where:
  RHOQ:GDP = complex of GDP, Homologues of RHOQ
  Homologues of RHOQ = any of crp-1, RHOQ (cdc-42)
  RHOQ:GTP = complex of Homologues of RHOQ, GTP
References, PMID: 17214551, 23255595, 19713215, 25678704, 24297911, 21454492, 7721814, 9857026, 19258391
Followed by: step 4, step 2, step 5

(2) RHOQ translocates to the Golgi-associated vesicle membranes
RHOQ:GTP [plasma membrane] → RHOQ:GTP [Golgi-associated vesicle membrane]
References, PMID: 15546864
Followed by: step 3

(3) RHOQ binds GOPC:CFTR
GOPC:CFTR + RHOQ:GTP → RHOQ:GTP:GOPC:CFTR
Compartment: Golgi-associated vesicle membrane
Where:
  GOPC:CFTR = complex of CFTR dimer, GOPC dimer
  CFTR dimer = complex of 2 mrp-6
  GOPC dimer = complex of 2 gopc-1
  RHOQ:GTP:GOPC:CFTR = complex of GOPC:CFTR, RHOQ:GTP
References, PMID: 15546864, 11162552

(4) RHOQ binds effectors at the plasma membrane
RHOQ:GTP [plasma membrane] + RHOQ effectors [cytosol] → RHOQ:GTP:RHOQ effectors [plasma membrane]
Where:
  RHOQ effectors = any of IQGAP1 dimer, PAK1 dimer, TRIP10 dimer, rga-1, pix-1, ARL13B (arl-13), Homologues of CAV1, CDC42 (cdc-42), CDC42BPA (mrck-1), CDC42BPB (mrck-1), gem-4, let-99, DIAPH3, FNBP1 dimer, git-1, IQGAP3 dimer, Homologues of JUP, magu-1, PAK2 dimer, PAK4 (pak-2), uig-1, rab-7, Homologues of SLC1A5, abts-1, ric-4, mec-2, snb-1, vang-1, wwp-1
  IQGAP1 dimer = complex of 2 pes-7
  PAK1 dimer = complex of 2 Homologues of PAK1
  Homologues of PAK1 = any of PAK1 (max-2), PAK1 (pak-1)
  TRIP10 dimer = complex of 2 toca-1
  Homologues of CAV1 = any of cav-2, cav-1
  DIAPH3 = complex of 2 cyk-1
  FNBP1 dimer = complex of 2 Homologues of FNBP1
  Homologues of FNBP1 = any of toca-1, toca-2
  IQGAP3 dimer = complex of 2 pes-7
  Homologues of JUP = any of hmp-2, wrm-1, bar-1
  PAK2 dimer = complex of 2 Homologues of PAK2
  Homologues of PAK2 = any of PAK2 (max-2), PAK2 (pak-1)
  Homologues of SLC1A5 = any of glt-5, SLC1A5 (glt-4)
  RHOQ:GTP:RHOQ effectors = complex of RHOQ:GTP, RHOQ effectors
References, PMID: 12456725, 31871319, 24355937, 11185749, 12773384, 10967094, 10490598, 12242347

(5) RHOQ GAPs stimulate RHOQ GTPase activity
RHOQ:GTP [plasma membrane] + H2O [cytosol] → RHOQ:GDP [plasma membrane] + Pi [cytosol]
Enzyme or catalyst: RHOQ GAPs [cytosol], GTPase activator activity
Where:
  RHOQ GAPs = any of rga-1, ARHGAP26 (T04C9.1), gei-1, rga-5, rga-8, let-99, OPHN1 (T04C9.1), srgp-1, syd-1
References, PMID: 27481945, 31871319

Members (41): T04C9.1, abts-1, arl-13, bar-1, cav-1, cav-2, cdc-42, crp-1, cyk-1, gei-1, gem-4, git-1, glt-4, glt-5, gopc-1, hmp-2, itsn-1, let-99, magu-1, max-2, mec-2, mrck-1, mrp-6, pak-1, pak-2, pes-7, pix-1, rab-7, rga-1, rga-5, rga-8, ric-4, snb-1, srgp-1, syd-1, toca-1, toca-2, uig-1, vang-1, wrm-1, wwp-1